One subsystem of EMBL GEMs Sunxiuqinia dokdonensis DH1, a genome-scale metabolic model of Sunxiuqinia dokdonensis DH1: 9 reactions and 10 genes.
The model file names no subsystems; reactions are grouped by the subsystem or pathway that their identifiers have in BiGG, VMH, KEGG or MetaCyc, so a group may be only a fragment of its pathway.

1. D-serine dehydrogenase
   NADP+ + D-Serine ⇌ 2-Aminomalonate semialdehyde + H+ + NADPH  (cytosol)
   Genes: WP_053181469.1

2. L-serine dehydrogenase, EC 1.1.1.276
   NADP+ + L-Serine ⇌ 2-Aminomalonate semialdehyde + H+ + NADPH  (cytosol)
   Genes: WP_053181469.1

3. Glycine hydroxymethyltransferase, reversible, EC 2.1.2.1
   L-Serine + 5,6,7,8-Tetrahydrofolate ⇌ Glycine + H2O + 5,10-Methylenetetrahydrofolate  (cytosol)
   Genes: WP_053184455.1

4. Glycine C-acetyltransferase, EC 2.3.1.37
   Acetyl-CoA + Glycine ⇌ L-2-Amino-3-oxobutanoate + CoA  (cytosol)
   Genes: WP_053178837.1 or WP_053181949.1

5. Glycerate kinase, EC 2.7.1.31
   ATP + (R)-Glycerate → D-Glycerate 2-phosphate + ADP + H+  (cytosol)
   Genes: WP_053180942.1

6. Phosphoglycerate dehydrogenase, EC 1.1.1.95
   3-Phospho-D-glycerate + NAD+ → 3-Phosphohydroxypyruvate + H+ + NADH  (cytosol)
   Genes: WP_053179715.1 or WP_053179874.1

7. Phosphoserine transaminase, EC 2.6.1.52
   3-Phosphohydroxypyruvate + L-Glutamate → 2-Oxoglutarate + O-Phospho-L-serine  (cytosol)
   Genes: WP_053179717.1

8. L-serine deaminase, EC 4.3.1.19
   L-Serine → Ammonium + Pyruvate  (cytosol)
   Genes: WP_053184388.1

9. L-threonine dehydrogenase, EC 1.1.1.103
   NAD+ + L-Threonine → L-2-Amino-3-oxobutanoate + H+ + NADH  (cytosol)
   Genes: WP_053179146.1

Genes: WP_053181469.1, WP_053184455.1, WP_053178837.1, WP_053181949.1, WP_053180942.1, WP_053179715.1, WP_053179874.1, WP_053179717.1, WP_053184388.1, WP_053179146.1

Subsystem: Glycine and Serine Metabolism